EMBL GEMs Intrasporangium chromatireducens Q5 1: Exchange and demand reactions
Organism: Intrasporangium chromatireducens Q5 1
139 reactions.

Boundary reactions, extracellular space, both ways: D-Glucose; H2O; H+; 2-Phosphoglycolate; L-Leucine; 3 Hydroxyphenylacetic acid; 3-Methylbutanoic acid; 4-Hydroxybenzaldehyde; L-Alanine; Chloride; L-Arabinose; Acetaldehyde; Choline; Phosphate; Acetyl-cystine-bimane; Adenosine; Inosine; Ammonium; Adenine; L-Malate; D-Alanyl-D-alanine; D-Alanine; L-Glutamine; Glycine; L-Threonine; L-Arginine; AMP; Cys-Gly; Maltose; N-Acetyl-D-glucosamine(anhydrous)N-Acetylmuramic acid; D Arabinose; Fe3+; Ornithine; L-Aspartate; Arsenite; Arsenate; Potassium; L-Proline; Cellobiose; Bimane; Butanesulfonate; Benzaldehyde; Benzoate; Calcium; Citrate; Magnesium; Mn2+; Co2+; Zinc; Succinate; Formate; CMP; CO2; L-Carnitine; Cytosine; Cu2+; O2; L-Glutamate; Cytidine; Deoxyadenosine; DAMP; Decanoate (n-C10:0); DCMP; Deoxycytidine; 2-Dehydro-3-deoxy-D-gluconate; DGMP; Deoxyguanosine; D-Lactate; Deoxyribose; D-Serine; DTMP; D-Galacturonate; Fe2+; Folate; Fumarate; D-Galactose; D-Galactonate; D-Galactarate; Galactitol; Reduced glutathione; Glycine betaine; Glycolate; GMP; Guanosine; Guanine; Hydrogen sulfide; Protoheme; Hexanesulfonate; 4-Hydroxyphenylacetate; Hypoxanthine; Taurine; L-Isoleucine; IMP; Myo-Inositol; Lactose; L-Lactate; D-Malate; Maltoheptaose; Melibiose; L-Methionine; Molybdate; Undecaprenyl-diphospho-N-acetylmuramoyl-(N-acetylglucosamine)-L-ala-D-glu-meso-2,6-diaminopimeloyl-D-ala-D-ala; Nitrous oxide; Nicotinamide; Nitrite; UMP; Nitrate; Nitric oxide; Uridine; Undecaprenyl diphosphate galactose-rhamnose-mannose-abequose-acetyl; Octanoate (n-C8:0); Phenylacetic acid; (R)-Pantothenate; L-Prolinylglycine; Putrescine; P-methyltoluene; Sulfate; Urate; L-Valine; Spermidine; D-Ribose; Salmochelin-S4-Fe-III; Salmochelin-S4; D-Sorbitol; Shikimate; Sulfur; D-tartrate; L-tartrate; Thiamin; Trehalose; Tetradecenoate (n-C14:1); Uracil; Vanillin; Xanthine; Xanthosine 5'-phosphate; Xanthosine; D-Xylose.

Boundary reactions, cytosol, leaves the system: Bis-molybdopterin guanine dinucleotide; Siroheme.